MapMan bin: Photosynthesis > photorespiration > glycerate:glycolate transporter
Species: Physcomitrium patens
Database: MapMan bin assignment (PLAZA 5.0)
Identifier: 1.3.8
Parent bin: Photosynthesis > photorespiration

Genes assigned to this bin (2):
- LOC112288579 (plastidal glycolate/glycerate translocator 1, chloroplastic)
- LOC112281262 (plastidal glycolate/glycerate translocator 1, chloroplastic)
